Citric Acid Cycle in Albimonas pacifica CGMCC 1 11030
Subsystem of EMBL GEMs Albimonas pacifica CGMCC 1 11030, a genome-scale metabolic model of Albimonas pacifica CGMCC 1 11030. It holds 10 reactions and 10 genes.
The model file names no subsystems; reactions are grouped by the subsystem or pathway that their identifiers have in BiGG, VMH, KEGG or MetaCyc, so a group may be only a fragment of its pathway.

reaction | equation | compartment | EC | gene rule | PMID
AKGDb: Oxoglutarate dehydrogenase (dihydrolipoamide S-succinyltransferase) | CoA + S Succinyldihydrolipoamide → Succinyl-CoA + Dihydrolipoamide | cytosol | 2.3.1.61 | WP_092859533.1 | -
SUCOAS: Succinyl-CoA synthetase (ADP-forming) | ATP + CoA + Succinate ⇌ ADP + Phosphate + Succinyl-CoA | cytosol | 6.2.1.5 | WP_092859528.1 and WP_092859530.1 | -
FUM: Fumarase | Fumarate + H2O ⇌ L-Malate | cytosol | 4.2.1.2 | WP_092861280.1 or WP_092862084.1 | -
MDH: Malate dehydrogenase | L-Malate + NAD+ ⇌ H+ + NADH + Oxaloacetate | cytosol | 1.1.1.37 | WP_092863463.1 | -
CS: Citrate synthase | Acetyl-CoA + H2O + Oxaloacetate → Citrate + CoA + H+ | cytosol | 2.3.3.3 | WP_092861188.1 | -
ACONT: Aconitase | Citrate ⇌ Isocitrate | cytosol | 4.2.1.3 | WP_092863286.1 | -
ACONTb: Aconitase (half-reaction B, Isocitrate hydro-lyase) | Cis-Aconitate + H2O ⇌ Isocitrate | cytosol | 4.2.1.3 | WP_092863286.1 | -
ICDHyr: Isocitrate dehydrogenase (NADP) | Isocitrate + NADP+ ⇌ 2-Oxoglutarate + CO2 + NADPH | cytosol | 1.1.1.42 | WP_092859977.1 | -
ACONTa: Aconitase (half-reaction A, Citrate hydro-lyase) | Citrate ⇌ Cis-Aconitate + H2O | cytosol | 4.2.1.3 | WP_092863286.1 | -
CITL: Citrate lyase | Citrate → Acetate + Oxaloacetate | cytosol | 4.1.3.6 | WP_092861288.1 | -